Organism: Erigeron canadensis
Source: MapMan bin assignment (PLAZA 5.0)

Genes assigned to this bin (1):
- ECA248G3788

MapMan bin: Lipid metabolism > glycerolipid biosynthesis > cardiolipin > cardiolipin synthase
Identifier: 5.2.8.1
Parent bin: Lipid metabolism > glycerolipid biosynthesis > cardiolipin
